MapMan bin: Nucleotide metabolism > purines > ribonucleotide (RN) anabolism > aminoimidazole RN synthase
Species: Brassica napus
Database: MapMan bin assignment (PLAZA 5.0)
Identifier: 6.1.1.5
Parent bin: Nucleotide metabolism > purines > ribonucleotide (RN) anabolism

Genes assigned to this bin (6):
C02p25090, A07p22400, C06p22560, C08p30250, A09p48030, A02p15250
